MapMan bin: Clade-specific metabolism > Brassicaceae > glucosinolate biosynthesis > secondary modifications > benzoyl-CoA ligase (BZO1)
Species: Setaria italica
Database: MapMan bin assignment (PLAZA 5.0)
Identifier: 30.1.1.10.5
Parent bin: Clade-specific metabolism > Brassicaceae > glucosinolate biosynthesis > secondary modifications

Genes assigned to this bin (1):
- Seita.9G554000
